Organism: Mus musculus (translated from human by orthology)

Regulation collected from pathway and interaction resources:
- E2f4 (Transcription factor E2F4) regulates transcription of [this gene product] [ARACNe-GTEx, JASPAR, PAZAR, DoRothEA confidence B; PMID 21247883]

Target: Pusl1
Identifier: A2ADA5
Protein name: tRNA pseudouridine synthase-like 1